Tmem119
Organism: Mus musculus (translated from human by orthology)
Evidence: text mining, prediction, high-throughput screens or automatic expansion of pathway diagrams; not curated as such by hand
Identifier: Q8R138
Protein name: Transmembrane protein 119

Text-mined or predicted regulation:
Transcription factors without a cited paper, each regulates transcription of Tmem119: Adnp, Zfp273, Zfp457, Zfp58, Zfp595, Zfp708, Zfp738, Zfp85, Znf728 [ReMap, DoRothEA confidence D]; Bcl11a, Chd2, Ctcf, Ebf1, Ep300, Gata2, Irf4, Nanog, Nfkb1, Pax5, Rad21, Rfx5, Smc3, Sp1, Spi1, Tal1, Tbp, Tcf12 [ENCODE-distal]; Egr1 [PAZAR, DoRothEA confidence D]; Znf263 [HOCOMOCO, PAZAR, DoRothEA confidence C]